Upstream protein: Ccn4
Organism: Mus musculus (translated from human by orthology)
Modification: phosphorylation
Evidence: text mining, prediction, high-throughput screens or automatic expansion of pathway diagrams; not curated as such by hand; the effect may be indirect
Protein name: CCN family member 4

Proteins and sites reported downstream:
Bax: Ser163 [REACH; PMID 20074638]
Map3k5: Thr845 [REACH; PMID 24205072]
Ptk2: Tyr397 [REACH; PMID 21453685]; Tyr428 [REACH; PMID 21453685]
Raf1: Ser338 [Sparser; PMID 24036215]
Tsc2: Ser1388 [REACH; PMID 25219658]; Thr1465 [REACH; PMID 23244622]